L-lysine degradation via saccharopine pathway in Acetobacter senegalensis

Class: Amino-acid degradation. Proteins placed by automatic annotation (unreviewed entries).

Sub-pathway: glutaryl-CoA from L-lysine
Step 6 of 6: dihydrolipoyllysine-residue succinyltransferase (EC 2.3.1.61). Genes: sucB (ASN_382, A0A0U5EST1)
  N(6)-[(R)-dihydrolipoyl]-L-lysyl-[protein] + succinyl-CoA = N(6)-[(R)-S(8)-succinyldihydrolipoyl]-L-lysyl-[protein] + CoA [RHEA:15213]
